Organism: Pseudomonas deceptionensis. Proteins placed by automatic annotation (unreviewed entries).

Sub-pathway: (S)-ureidoglycolate from allantoate (aminidohydrolase route)
Step 1 of 1: allantoicase (EC 3.5.3.4). Genes: alc (SAMN04489800_3941, A0A0J6J5I8)
  allantoate + H2O = (S)-ureidoglycolate + urea [RHEA:11016]

Not placed at a step:
Member: ureidoglycolate lyase (EC 4.3.2.3). Genes: allA (SAMN04489800_3942, A0A0J6G251)
  (S)-ureidoglycolate = urea + glyoxylate [RHEA:11304]

Pathway: (S)-allantoin degradation (nitrogen metabolism) in Pseudomonas deceptionensis.
